Adenosylcobalamin biosynthesis in Sphingomonas aracearum

Class: Cofactor biosynthesis. Proteins placed by automatic annotation (unreviewed entries).

Sub-pathway: adenosylcobalamin from cob(II)yrinate a,c-diamide
Step 2 of 7: corrinoid adenosyltransferase (EC 2.5.1.17). Genes: DVW87_15250 (A0A369VSS9)
  2 cob(II)yrinate a,c diamide + reduced [electron-transfer flavoprotein] + 2 ATP = 2 adenosylcob(III)yrinate a,c-diamide + 2 triphosphate + oxidized [electron-transfer flavoprotein] + 3 H(+) [RHEA:11528]
  2 cob(II)alamin + reduced [electron-transfer flavoprotein] + 2 ATP = 2 adenosylcob(III)alamin + 2 triphosphate + oxidized [electron-transfer flavoprotein] + 3 H(+) [RHEA:28671]
Step 2 of 7: corrinoid adenosyltransferase (EC 2.5.1.17). Genes: cobO (DVW87_10550, A0A369VWV5)
  2 cob(II)alamin + reduced [electron-transfer flavoprotein] + 2 ATP = 2 adenosylcob(III)alamin + 2 triphosphate + oxidized [electron-transfer flavoprotein] + 3 H(+) [RHEA:28671]
  2 cob(II)yrinate a,c diamide + reduced [electron-transfer flavoprotein] + 2 ATP = 2 adenosylcob(III)yrinate a,c-diamide + 2 triphosphate + oxidized [electron-transfer flavoprotein] + 3 H(+) [RHEA:11528]
Step 5 of 7: adenosylcobinamide-phosphate guanylyltransferase (EC 2.7.7.62); adenosylcobinamide kinase (EC 2.7.1.156). Genes: DVW87_10545 (A0A369VUS3)
  adenosylcob(III)inamide phosphate + GTP + H(+) = adenosylcob(III)inamide-GDP + diphosphate [RHEA:22712]
  adenosylcob(III)inamide + ATP = adenosylcob(III)inamide phosphate + ADP + H(+) [RHEA:15769]
  adenosylcob(III)inamide + GTP = adenosylcob(III)inamide phosphate + GDP + H(+) [RHEA:15765]
Step 7 of 7: adenosylcobinamide-GDP ribazoletransferase (EC 2.7.8.26). Genes: cobS (DVW87_10525, A0A369VTA7)
  alpha-ribazole 5'-phosphate + adenosylcob(III)inamide-GDP = adenosylcob(III)alamin 5'-phosphate + GMP + H(+) [RHEA:23560]
  alpha-ribazole + adenosylcob(III)inamide-GDP = adenosylcob(III)alamin + GMP + H(+) [RHEA:16049]

Not placed at a step:
Other members. Genes: cobD (DVW87_10535, A0A369VTD9), cobQ (DVW87_10530, A0A369VVP5)
